DUMP biosynthesis in Rhodotorula toruloides

Class: Pyrimidine metabolism. Proteins placed by automatic annotation (unreviewed entries).

Sub-pathway: dUMP from dCTP (dUTP route)
Step 2 of 2: dUTP diphosphatase (EC 3.6.1.23). Genes: FGENESH: predicted gene_1.30 (BN2166_0000300, A0A0K3C3K0)
  dUTP + H2O = dUMP + diphosphate + H(+) [RHEA:10248]
